Entner-Doudoroff pathway in Entomospira culicis BR151

Genome GCF_028748145.1 (Spirochaetota); 1 of 1 orthologous groups present.

- Eda, 2-keto-3-deoxy-6-phosphogluconate aldolase (COG0800; EC 4.1.2.14): PVA46_RS02730 (WP_167695231.1, 212 aa)
